A KEGG organism pathway
Organism: Pseudomonas imrae (Prokaryotes > Bacteria > other Gammaproteobacteria > Pseudomonas)
Projected from a reference pathway through KEGG orthologs, so not all of it need apply to this organism.
Only part of this genome's gene assignments is listed here.

## Genes
- rnc (OQ460_20430): ribonuclease III [K03685; EC 3.1.26.3]
- orn (OQ460_03360): oligoribonuclease [K13288; EC 3.1.-.-]

This pathway is Ribosome biogenesis in eukaryotes - Pseudomonas imrae.
KEGG pathway pim03008
Class: Genetic Information Processing > Translation
